Molybdopterin biosynthesis in Salegentibacter salegens

Class: Cofactor biosynthesis. Proteins placed by automatic annotation (unreviewed entries).

Member: molybdopterin adenylyltransferase (EC 2.7.7.75). Genes: SAMN05878281_1610 (A0A1M7KVS7), SAMN05878281_1708 (A0A1M7L2Y9)
  molybdopterin + ATP + H(+) = adenylyl-molybdopterin + diphosphate [RHEA:31331]
Member: molybdopterin molybdotransferase (EC 2.10.1.1). Genes: SAMN05878281_1714 (A0A1M7L3P9)
  adenylyl-molybdopterin + molybdate = Mo-molybdopterin + AMP + H(+) [RHEA:35047]
Member: GTP 3',8-cyclase (EC 4.1.99.22). Genes: SAMN05878281_1715 (A0A1M7L3H3)
  GTP + AH2 + S-adenosyl-L-methionine = (8S)-3',8-cyclo-7,8-dihydroguanosine 5'-triphosphate + 5'-deoxyadenosine + L-methionine + A + H(+) [RHEA:49576]
